Enzyme classification > EC_1 oxidoreductases
Populus trichocarpa, MapMan bin assignment (PLAZA 5.0)

Identifier: 50.1
Parent bin: Enzyme classification
Child terms with annotated genes: Enzyme classification > EC_1 oxidoreductases > EC_1.1 oxidoreductase acting on CH-OH group of donor (142); Enzyme classification > EC_1 oxidoreductases > EC_1.10 oxidoreductase acting on diphenol or related substance as donor (55); Enzyme classification > EC_1 oxidoreductases > EC_1.13 oxidoreductase acting on single donor with incorporation of molecular oxygen (oxygenase) (11); Enzyme classification > EC_1 oxidoreductases > EC_1.14 oxidoreductase acting on paired donor with incorporation or reduction of molecular oxygen (340); Enzyme classification > EC_1 oxidoreductases > EC_1.17 oxidoreductase acting on CH or CH2 group (1); Enzyme classification > EC_1 oxidoreductases > EC_1.18 oxidoreductase acting on iron-sulfur protein as donor (1); Enzyme classification > EC_1 oxidoreductases > EC_1.2 oxidoreductase acting on aldehyde or oxo group of donor (6); Enzyme classification > EC_1 oxidoreductases > EC_1.3 oxidoreductase acting on CH-CH group of donor (53); Enzyme classification > EC_1 oxidoreductases > EC_1.4 oxidoreductase acting on CH-NH2 group of donor (6); Enzyme classification > EC_1 oxidoreductases > EC_1.5 oxidoreductase acting on CH-NH group of donor (1); Enzyme classification > EC_1 oxidoreductases > EC_1.6 oxidoreductase acting on NADH or NADPH (1); Enzyme classification > EC_1 oxidoreductases > EC_1.8 oxidoreductase acting on sulfur group of donor (1)

Enzyme classification > EC_1 oxidoreductases > EC_1.1 oxidoreductase acting on CH-OH group of donor (142):
LOC112323320, LOC112323330, LOC112323872, LOC112324786, LOC112324789, LOC112325627, LOC112325985, LOC127903908, LOC127904024, LOC127904025, LOC127904026, LOC127904744, LOC127904994, LOC127904995, LOC127904996, LOC18094015, LOC18095776, LOC18096028, LOC18096030, LOC18096065, LOC18098959, LOC18099784, LOC18100202, LOC18102370, LOC18103449,
LOC18103450, LOC18103477, LOC18103478, LOC18103480, LOC18103481, LOC18103482, LOC18103495, LOC18103496, LOC18103497, LOC18103499, LOC18103509, LOC18103511, LOC18104597, LOC18105648, LOC18106247, LOC18109187, LOC18109453, LOC18109558, LOC7453739, LOC7455614, LOC7455876, LOC7457587, LOC7457662, LOC7460092, LOC7460239,
LOC7461753, LOC7461754, LOC7462131, LOC7462435, LOC7462627, LOC7463857, LOC7464575, LOC7464917, LOC7465014, LOC7465086, LOC7465262, LOC7466192, LOC7466325, LOC7467561, LOC7468338, LOC7468846, LOC7471468, LOC7471680, LOC7471681, LOC7472693, LOC7473431, LOC7473873, LOC7474828, LOC7475057, LOC7475058,
LOC7480348, LOC7480379, LOC7480381, LOC7480383, LOC7480394, LOC7480398, LOC7480399, LOC7480401, LOC7480403, LOC7480406, LOC7480408, LOC7480409, LOC7480417, LOC7480418, LOC7483556, LOC7483557, LOC7483558, LOC7484482, LOC7484898, LOC7485160, LOC7485161, LOC7485205, LOC7485684, LOC7486524, LOC7486674,
LOC7487271, LOC7487272, LOC7487280, LOC7487569, LOC7487666, LOC7487863, LOC7488065, LOC7488947, LOC7489102, LOC7489103, LOC7489112, LOC7489114, LOC7489115, LOC7489116, LOC7489117, LOC7489118, LOC7494064, LOC7495648, LOC7496647, LOC7496648, LOC7496910, LOC7496945, Potri.001G461500, Potri.001G461900, Potri.001G462466,
Potri.001G463550, Potri.002G156600, Potri.004G235600, Potri.005G039500, Potri.007G049200, Potri.009G063300, Potri.011G161300, Potri.011G162732, Potri.011G162828, Potri.011G162884, Potri.011G162900, Potri.011G162916, Potri.011G162968, Potri.011G163000, Potri.013G026100, Potri.013G117532, Potri.019G089366

Enzyme classification > EC_1 oxidoreductases > EC_1.10 oxidoreductase acting on diphenol or related substance as donor (55):
- LOC7496885 (L-ascorbate oxidase homolog)
- LOC7464614 (laccase-12)
- LOC7470534 (laccase-14)
- LOC18106290 (laccase-7)
- LOC7459791 (multicopper oxidase LPR2)
- LOC7454973 (laccase-7)
- LOC7463379 (monocopper oxidase-like protein SKU5)
- Potri.015G040600
- LOC7464613 (laccase-12)
- LOC7467451 (laccase-14)
- LOC7467963 (L-ascorbate oxidase)
- LOC7458297 (L-ascorbate oxidase homolog)
- LOC18108487 (laccase-14)
- LOC7497422 (laccase-3)
- LOC7463558 (L-ascorbate oxidase homolog)
- LOC18105556 (laccase-1)
- LOC7492955 (L-ascorbate oxidase)
- LOC18106293 (laccase-7)
- LOC7492787 (laccase-6)
- LOC7469998 (laccase-11)
- LOC18110523 (laccase-7)
- LOC7453981 (monocopper oxidase-like protein SKS1)
- LOC18103187 (laccase-15)
- LOC7462101 (laccase-12)
- Potri.015G040700
- LOC7490232 (L-ascorbate oxidase)
- LOC7464793 (laccase-15)
- LOC7481815 (monocopper oxidase-like protein SKS1)
- LOC7494920 (monocopper oxidase-like protein SKU5)
- LOC7465526 (monocopper oxidase-like protein SKU5)
- LOC7466803 (L-ascorbate oxidase homolog)
- LOC7494670 (L-ascorbate oxidase homolog)
- Potri.019G124300
- LOC18097367 (L-ascorbate oxidase homolog)
- LOC7490645 (monocopper oxidase-like protein SKS1)
- LOC7462059 (L-ascorbate oxidase homolog)
- LOC7478578 (L-ascorbate oxidase)
- LOC7483226 (L-ascorbate oxidase homolog)
- Potri.007G088358
- LOC7462100 (laccase-12)
- LOC7490736 (L-ascorbate oxidase)
- LOC7480134 (laccase-11)
- LOC7492506 (laccase-15)
- LOC7494592 (laccase-14)
- LOC7494919 (monocopper oxidase-like protein SKS1)
- LOC7493499 (laccase-1)
- LOC7486317 (L-ascorbate oxidase)
- LOC18108483 (laccase-14)
- LOC7457527 (laccase-11)
- LOC18093985 (monocopper oxidase-like protein SKU5)
- LOC7477975 (L-ascorbate oxidase homolog)
- LOC7483137 (L-ascorbate oxidase homolog)
- LOC7457680 (L-ascorbate oxidase homolog)
- LOC18108485 (laccase-14)
- Potri.007G088290

Enzyme classification > EC_1 oxidoreductases > EC_1.13 oxidoreductase acting on single donor with incorporation of molecular oxygen (oxygenase) (11):
- LOC7498088 (probable linoleate 9S-lipoxygenase 5)
- LOC7463375 (linoleate 9S-lipoxygenase 6)
- LOC18098782 (probable linoleate 9S-lipoxygenase 5)
- LOC7480575 (probable linoleate 9S-lipoxygenase 5)
- LOC18098781 (probable linoleate 9S-lipoxygenase 5)
- LOC7497340 (linoleate 9S-lipoxygenase)
- Potri.005G032800
- Potri.013G022100
- LOC7473290 (probable linoleate 9S-lipoxygenase 5)
- LOC7475684 (linoleate 13S-lipoxygenase 3-1, chloroplastic)
- LOC18098779 (probable linoleate 9S-lipoxygenase 5)

Enzyme classification > EC_1 oxidoreductases > EC_1.14 oxidoreductase acting on paired donor with incorporation or reduction of molecular oxygen (340):
LOC112323556, LOC112324480, LOC112324703, LOC112325022, LOC112325923, LOC112326111, LOC112327466, LOC112328203, LOC112328209, LOC112328811, LOC112328819, LOC127903928, LOC127903985, LOC127904494, LOC127904495, LOC127905082, LOC127905233, LOC127905755, LOC18094395, LOC18094396, LOC18094718, LOC18094719, LOC18095115, LOC18095117, LOC18095559,
LOC18095771, LOC18095907, LOC18096094, LOC18096132, LOC18096291, LOC18097840, LOC18097856, LOC18098133, LOC18098581, LOC18098707, LOC18098709, LOC18098895, LOC18099500, LOC18099663, LOC18099665, LOC18099863, LOC18099864, LOC18099901, LOC18100331, LOC18100958, LOC18100975, LOC18101164, LOC18101166, LOC18101595, LOC18101640,
LOC18101768, LOC18102122, LOC18102179, LOC18102422, LOC18102482, LOC18102711, LOC18102712, LOC18103298, LOC18103304, LOC18103309, LOC18103313, LOC18103316, LOC18103418, LOC18103428, LOC18103454, LOC18103844, LOC18104396, LOC18104574, LOC18104689, LOC18104816, LOC18104817, LOC18104824, LOC18104825, LOC18104828, LOC18104964,
LOC18104967, LOC18104971, LOC18104972, LOC18104973, LOC18105022, LOC18105023, LOC18105100, LOC18105631, LOC18105918, LOC18106584, LOC18106587, LOC18106700, LOC18106899, LOC18106900, LOC18107881, LOC18109268, LOC18109666, LOC18109694, LOC18109822, LOC18110137, LOC18110169, LOC18110744, LOC18111058, LOC18111059, LOC18111151,
LOC18111162, LOC18111271, LOC18111273, LOC7453811, LOC7454262, LOC7454413, LOC7454430, LOC7454894, LOC7455022, LOC7455026, LOC7455277, LOC7455651, LOC7456212, LOC7456410, LOC7456820, LOC7456939, LOC7456942, LOC7456945, LOC7456950, LOC7456964, LOC7457122, LOC7457133, LOC7457165, LOC7457167, LOC7457171,
LOC7457784, LOC7457786, LOC7458073, LOC7458076, LOC7458539, LOC7459003, LOC7459137, LOC7459139, LOC7460357, LOC7460537, LOC7460736, LOC7461517, LOC7461560, LOC7461731, LOC7462323, LOC7462324, LOC7462625, LOC7462680, LOC7462855, LOC7463072, LOC7463760, LOC7463862, LOC7463863, LOC7463864, LOC7463865,
LOC7464069, LOC7464792, LOC7464875, LOC7465492, LOC7465578, LOC7465621, LOC7465622, LOC7465839, LOC7465867, LOC7465929, LOC7466402, LOC7466818, LOC7466852, LOC7467040, LOC7467407, LOC7467663, LOC7468057, LOC7468743, LOC7468964, LOC7469036, LOC7469349, LOC7470220, LOC7470800, LOC7471079, LOC7471090,
LOC7471474, LOC7471641, LOC7471660, LOC7471940, LOC7471974, LOC7471991, LOC7472478, LOC7472677, LOC7474025, LOC7474051, LOC7474430, LOC7474620, LOC7475043, LOC7475050, LOC7475151, LOC7475370, LOC7475747, LOC7476412, LOC7476902, LOC7476908, LOC7477102, LOC7478065, LOC7478091, LOC7478346, LOC7478347,
LOC7478699, LOC7479065, LOC7479071, LOC7479073, LOC7479098, LOC7479240, LOC7479341, LOC7479609, LOC7479646, LOC7479980, LOC7479985, LOC7480097, LOC7480507, LOC7480731, LOC7480951, LOC7480952, LOC7481234, LOC7482081, LOC7482131, LOC7482247, LOC7482248, LOC7482249, LOC7482250, LOC7482599, LOC7482860,
LOC7483098, LOC7483131, LOC7483231, LOC7483435, LOC7483782, LOC7483992, LOC7484042, LOC7484400, LOC7484402, LOC7484756, LOC7485032, LOC7485152, LOC7485437, LOC7485529, LOC7485562, LOC7486336, LOC7486626, LOC7486631, LOC7487256, LOC7487285, LOC7487324, LOC7487408, LOC7488146, LOC7488166, LOC7488911,
LOC7488913, LOC7488938, LOC7489075, LOC7489077, LOC7489100, LOC7489409, LOC7489753, LOC7489754, LOC7490471, LOC7490472, LOC7490478, LOC7490667, LOC7490714, LOC7490715, LOC7490716, LOC7491494, LOC7491917, LOC7492088, LOC7492799, LOC7494016, LOC7494017, LOC7494074, LOC7494429, LOC7494500, LOC7494570,
LOC7495745, LOC7495784, LOC7496002, LOC7496598, LOC7496781, LOC7497272, LOC7497343, LOC7497521, LOC7498016, LOC7498017, LOC7498018, Potri.001G003000, Potri.001G003100, Potri.001G006750, Potri.001G006800, Potri.001G270404, Potri.001G277305, Potri.001G364900, Potri.001G365001, Potri.001G365300, Potri.001G365432, Potri.001G425675, Potri.002G010532, Potri.002G025350, Potri.002G025425,
Potri.002G025800, Potri.002G026100, Potri.002G026300, Potri.002G026500, Potri.002G039600, Potri.002G121300, Potri.002G150400, Potri.002G150500, Potri.003G008200, Potri.003G030451, Potri.005G029700, Potri.005G126600, Potri.005G236102, Potri.007G084400, Potri.007G088018, Potri.008G082301, Potri.008G223166, Potri.009G065100, Potri.009G066200, Potri.009G066300, Potri.010G227301, Potri.011G099200, Potri.011G099701, Potri.011G101750, Potri.011G130951,
Potri.011G131001, Potri.011G131051, Potri.011G137750, Potri.012G090000, Potri.012G136800, Potri.014G037300, Potri.014G180500, Potri.015G087000, Potri.015G094900, Potri.016G031800, Potri.016G031850, Potri.016G049900, Potri.017G000600, Potri.017G048900, Potri.018G121750

Enzyme classification > EC_1 oxidoreductases > EC_1.17 oxidoreductase acting on CH or CH2 group (1):
LOC7455972

Enzyme classification > EC_1 oxidoreductases > EC_1.18 oxidoreductase acting on iron-sulfur protein as donor (1):
LOC7487565

Enzyme classification > EC_1 oxidoreductases > EC_1.2 oxidoreductase acting on aldehyde or oxo group of donor (6):
LOC7466457, LOC18095692, LOC7480051, LOC7480157, LOC7460961, LOC7467843

Enzyme classification > EC_1 oxidoreductases > EC_1.3 oxidoreductase acting on CH-CH group of donor (53):
- LOC7459929 (NADPH-dependent oxidoreductase 2-alkenal reductase)
- LOC7491782 (isoeugenol synthase 1)
- LOC18104318 (12-oxophytodienoate reductase 2)
- Potri.019G078100
- LOC7486862 (uncharacterized LOC7486862)
- LOC7486864 (uncharacterized LOC7486864)
- LOC18094088 (bifunctional pinoresinol-lariciresinol reductase 2)
- LOC18104316 (putative 12-oxophytodienoate reductase 11)
- Potri.017G004032
- LOC7465466 (isoflavone reductase homolog)
- LOC18104309 (eugenol synthase 1)
- LOC18103565 (phenylcoumaran benzylic ether reductase POP1-like)
- LOC18104308 (isoeugenol synthase 1)
- LOC7494343 (uncharacterized LOC7494343)
- LOC7464023 (probable pinoresinol-lariciresinol reductase 3)
- Potri.004G156650
- LOC7459930 (2-alkenal reductase (NADP(+)-dependent))
- LOC7490029 (uncharacterized LOC7490029)
- LOC7469546 (2-alkenal reductase (NADP(+)-dependent))
- LOC127904172 (12-oxophytodienoate reductase 2-like)
- LOC7474701 (2-alkenal reductase (NADP(+)-dependent))
- LOC7469508 (steroid 5-alpha-reductase DET2-like)
- LOC7479737 (phenylcoumaran benzylic ether reductase Betv6)
- LOC18106739 (NADP-dependent alkenal double bond reductase P2)
- LOC18102790 (steroid 5-alpha-reductase DET2)
- Potri.007G074201
- Potri.017G003950
- LOC7464022 (phenylcoumaran benzylic ether reductase POP1-like)
- Potri.007G074101
- LOC18108383 (uncharacterized LOC18108383)
- Potri.017G002700
- LOC18106420 (2-alkenal reductase (NADP(+)-dependent))
- LOC18106419 (2-alkenal reductase (NADP(+)-dependent))
- LOC18104317 (12-oxophytodienoate reductase 2)
- Potri.017G004800
- LOC18106722 (NADP-dependent alkenal double bond reductase P2)
- LOC18109921 (eugenol synthase 1)
- LOC7456368 (phenylcoumaran benzylic ether reductase POP1-like)
- LOC18111141 (putative 12-oxophytodienoate reductase 11)
- LOC7491592 (steroid 5-alpha-reductase DET2)
- LOC18111136 (putative 12-oxophytodienoate reductase 11)
- LOC18094089 (isoflavone reductase homolog)
- LOC18098409 (uncharacterized LOC18098409)
- LOC7456221 (protoporphyrinogen oxidase 2)
- LOC7459928 (2-alkenal reductase (NADP(+)-dependent))
- LOC18094151 (uncharacterized LOC18094151)
- LOC7477620 (phenylcoumaran benzylic ether reductase Betv6)
- LOC18104319 (putative 12-oxophytodienoate reductase 11)
- LOC7486861 (uncharacterized LOC7486861)
- LOC18109598 (2-alkenal reductase (NADP(+)-dependent))
- Potri.007G036500
- LOC18106742 (2-alkenal reductase (NADP(+)-dependent))
- LOC18106719 (probably inactive leucine-rich repeat receptor-like protein kinase At5g48380)

Enzyme classification > EC_1 oxidoreductases > EC_1.4 oxidoreductase acting on CH-NH2 group of donor (6):
LOC7453796, LOC7458050, LOC7467185, Potri.018G053680, Potri.005G159500, LOC7492380

Enzyme classification > EC_1 oxidoreductases > EC_1.5 oxidoreductase acting on CH-NH group of donor (1):
- Potri.006G134450

Enzyme classification > EC_1 oxidoreductases > EC_1.6 oxidoreductase acting on NADH or NADPH (1):
LOC7491977

Enzyme classification > EC_1 oxidoreductases > EC_1.8 oxidoreductase acting on sulfur group of donor (1):
LOC7453987
